RNA processing > RNA modification > tRNA methylation > TRM7-TRM732/TRM734 tRNA cytidine/guanosine-methyltransferase complex > component TRM732
Magnolia biondii, MapMan bin assignment (PLAZA 5.0)

Identifier: 16.5.7.2.2
Parent bin: RNA processing > RNA modification > tRNA methylation > TRM7-TRM732/TRM734 tRNA cytidine/guanosine-methyltransferase complex

Genes assigned to this bin (1):
- MBI05_g35450_MAGBIO
